# Carbon fixation pathways in prokaryotes - Runella sp. SP2
KEGG pathway rup00720
Organism: Runella sp. SP2 (Prokaryotes > Bacteria > Bacteroidota > Runella)
Genes are placed on KEGG's reference pathway by orthology. The organism may not use every step.
Class: Metabolism > Energy metabolism

Reductive citrate cycle (Arnon-Buchanan cycle) (module M00173, partly present)
1. Acetyl-CoA => Pyruvate. 2 Reduced ferredoxin + Acetyl-CoA + CO2 + 2 H+ <=> 2 Oxidized ferredoxin + Pyruvate + CoA (R01196, EC 1.2.7.11). Catalysed by 2-oxoglutarate/2-oxoacid ferredoxin oxidoreductase subunit alpha: DTQ70_06195; 2-oxoglutarate/2-oxoacid ferredoxin oxidoreductase subunit beta: DTQ70_06200.
2. Pyruvate => Phosphoenolpyruvate. Reaction R00199 or R00206. No gene is listed for this step.
3. Phosphoenolpyruvate => Oxaloacetate. Orthophosphate + Oxaloacetate <=> H2O + Phosphoenolpyruvate + CO2 (R00345, EC 4.1.1.31). Catalysed by phosphoenolpyruvate carboxylase: DTQ70_22560.
4. Oxaloacetate => (S)-Malate. (S)-Malate + NAD+ <=> Oxaloacetate + NADH + H+ (R00342, EC 1.1.1.37). Catalysed by malate dehydrogenase: mdh (DTQ70_25210).
5. (S)-Malate <=> Fumarate. (S)-Malate <=> Fumarate + H2O (R01082, EC 4.2.1.2). Catalysed by fumarate hydratase, class II: fumC (DTQ70_29280).
6. Fumarate <=> Succinate. Quinone + Succinate <=> Hydroquinone + Fumarate (R02164, EC 1.3.5.1). Catalysed by succinate dehydrogenase flavoprotein subunit: DTQ70_00250; succinate dehydrogenase iron-sulfur subunit: DTQ70_00260; succinate dehydrogenase cytochrome b subunit: DTQ70_00245.
7. Succinate => Succinyl-CoA. ATP + Succinate + CoA <=> ADP + Orthophosphate + Succinyl-CoA (R00405, EC 6.2.1.5). Catalysed by succinyl-CoA synthetase alpha subunit: DTQ70_15695; succinyl-CoA synthetase beta subunit: DTQ70_11510.
8. Succinyl-CoA => 2-Oxoglutarate. 2 Reduced ferredoxin + Succinyl-CoA + CO2 + 2 H+ <=> 2 Oxidized ferredoxin + 2-Oxoglutarate + CoA (R01197, EC 1.2.7.11, 1.2.7.3). Catalysed by 2-oxoglutarate/2-oxoacid ferredoxin oxidoreductase subunit alpha: DTQ70_06195; 2-oxoglutarate/2-oxoacid ferredoxin oxidoreductase subunit beta: DTQ70_06200.
9. 2-Oxoglutarate => Isocitrate. Isocitrate + NADP+ <=> 2-Oxoglutarate + CO2 + NADPH + H+ (R00267, EC 1.1.1.42). Catalysed by isocitrate dehydrogenase: DTQ70_19640, DTQ70_19930.
10. Isocitrate => cis-Aconitate. Isocitrate <=> cis-Aconitate + H2O (R01900, EC 4.2.1.3). Catalysed by aconitate hydratase: DTQ70_11590.
11. cis-Aconitate => Citrate. Citrate <=> cis-Aconitate + H2O (R01325, EC 4.2.1.3). Catalysed by aconitate hydratase: DTQ70_11590.
12. Citrate => (3S)-Citryl-CoA. Reaction R01322. No gene is listed for this step.
13. (3S)-Citryl-CoA => Oxaloacetate + Acetyl-CoA. Reaction R00354. No gene is listed for this step.

Further reactions
* Acetyl-CoA => Malonyl-CoA. ATP + Acetyl-CoA + HCO3- <=> ADP + Orthophosphate + Malonyl-CoA (R00742, EC 6.4.1.2). Catalysed by acetyl-CoA carboxylase, biotin carboxylase subunit: accC (DTQ70_27870); acetyl-CoA carboxylase carboxyl transferase subunit alpha: DTQ70_08680; acetyl-CoA carboxylase carboxyl transferase subunit beta: DTQ70_23550; acetyl-CoA carboxylase biotin carboxyl carrier protein: accB (DTQ70_27865).
* (S)-Methylmalonyl-CoA => (R)-Methylmalonyl-CoA. (R)-Methylmalonyl-CoA <=> (S)-Methylmalonyl-CoA (R02765, EC 5.1.99.1). Catalysed by methylmalonyl-CoA/ethylmalonyl-CoA epimerase: mce (DTQ70_02390).
* (R)-Methylmalonyl-CoA <=> Succinyl-CoA (R00833, EC 5.4.99.2). Catalysed by methylmalonyl-CoA mutase: DTQ70_05580, DTQ70_05595.
* Acetoacetyl-CoA => Acetyl-CoA. 2 Acetyl-CoA <=> CoA + Acetoacetyl-CoA (R00238, EC 2.3.1.9). Catalysed by acetyl-CoA C-acetyltransferase: DTQ70_24520, DTQ70_11205.
* 10-Formyltetrahydrofolate => 5,10-Methenyltetrahydrofolate. 5,10-Methenyltetrahydrofolate + H2O <=> 10-Formyltetrahydrofolate + H+ (R01655, EC 3.5.4.9). Catalysed by methylenetetrahydrofolate dehydrogenase (NADP+) / methenyltetrahydrofolate cyclohydrolase: DTQ70_17640.
* 5,10-Methenyltetrahydrofolate => 5,10-Methylenetetrahydrofolate. 5,10-Methylenetetrahydrofolate + NADP+ <=> 5,10-Methenyltetrahydrofolate + NADPH (R01220, EC 1.5.1.5). Catalysed by methylenetetrahydrofolate dehydrogenase (NADP+) / methenyltetrahydrofolate cyclohydrolase: DTQ70_17640.
* 5,10-Methylenetetrahydrofolate => 5-Methyltetrahydrofolate. 5-Methyltetrahydrofolate + NAD+ <=> 5,10-Methylenetetrahydrofolate + NADH + H+ (R07168, EC 1.5.1.54). Catalysed by methylenetetrahydrofolate reductase (NADH): metF (DTQ70_05155).
* Acetate => Acetyl-CoA. ATP + Acetate + CoA <=> AMP + Diphosphate + Acetyl-CoA (R00235, EC 6.2.1.1). Catalysed by acetyl-CoA synthetase: acs (DTQ70_27945).
